Reactions with no subsystem in Lelliottia amnigena
Subsystem of Lelliottia_amnigena_S16_bc16_testmultiplegenomes (TheMEMOLab/SalmonMicrobialGenomeAtlas_SMGA), a genome-scale metabolic model of Lelliottia amnigena. It holds 27 reactions and 81 genes.

- arsenate + 2 Reduced glutathione → arsenite + Oxidized glutathione + H2O in the cytosol. arsenate reductase (EC 1.20.4.1), encoded by Lelliottia_amnigena_S16_bc16__testmultiplegenomes.RAST.CDS.705.
- ADP [cytosol] + 4 H+ [extracellular space] + phosphate [cytosol] ⇌ ATP [cytosol] + H2O [cytosol] + 3 H+ [cytosol]. ATP synthase (four protons for one ATP) (EC 3.6.3.14), encoded by Lelliottia_amnigena_S16_bc16__testmultiplegenomes.RAST.CDS.2422 or Lelliottia_amnigena_S16_bc16__testmultiplegenomes.RAST.CDS.2423 or (Lelliottia_amnigena_S16_bc16__testmultiplegenomes.RAST.CDS.2421 and Lelliottia_amnigena_S16_bc16__testmultiplegenomes.RAST.CDS.2418 and Lelliottia_amnigena_S16_bc16__testmultiplegenomes.RAST.CDS.2425 and Lelliottia_amnigena_S16_bc16__testmultiplegenomes.RAST.CDS.2419 and Lelliottia_amnigena_S16_bc16__testmultiplegenomes.RAST.CDS.2420 and Lelliottia_amnigena_S16_bc16__testmultiplegenomes.RAST.CDS.2417) or Lelliottia_amnigena_S16_bc16__testmultiplegenomes.RAST.CDS.2424.
- 3 (2,3-Dihydroxybenzoyl)adenylate + 3 L-seryl-AMP → 6 AMP + Enterochelin + 9 H+ in the cytosol. enterochelin synthase, encoded by Lelliottia_amnigena_S16_bc16__testmultiplegenomes.RAST.CDS.1238.
- Formate [cytosol] + 3 H+ [cytosol] + Ubiquinone-8 [cytosol] → CO2 [cytosol] + 2 H+ [extracellular space] + Ubiquinol-8 [cytosol]. formate dehydrogenase (quinone-8: 2 protons) (EC 1.2.2.1), encoded by Lelliottia_amnigena_S16_bc16__testmultiplegenomes.RAST.CDS.2473 and (Lelliottia_amnigena_S16_bc16__testmultiplegenomes.RAST.CDS.4879 or Lelliottia_amnigena_S16_bc16__testmultiplegenomes.RAST.CDS.471) and (Lelliottia_amnigena_S16_bc16__testmultiplegenomes.RAST.CDS.4880 or Lelliottia_amnigena_S16_bc16__testmultiplegenomes.RAST.CDS.470) and (Lelliottia_amnigena_S16_bc16__testmultiplegenomes.RAST.CDS.468 or Lelliottia_amnigena_S16_bc16__testmultiplegenomes.RAST.CDS.2072 or Lelliottia_amnigena_S16_bc16__testmultiplegenomes.RAST.CDS.467 or Lelliottia_amnigena_S16_bc16__testmultiplegenomes.RAST.CDS.2073 or Lelliottia_amnigena_S16_bc16__testmultiplegenomes.RAST.CDS.469) and (Lelliottia_amnigena_S16_bc16__testmultiplegenomes.RAST.CDS.4875 or Lelliottia_amnigena_S16_bc16__testmultiplegenomes.RAST.CDS.4877 or Lelliottia_amnigena_S16_bc16__testmultiplegenomes.RAST.CDS.4876 or Lelliottia_amnigena_S16_bc16__testmultiplegenomes.RAST.CDS.4878) and (Lelliottia_amnigena_S16_bc16__testmultiplegenomes.RAST.CDS.472 or Lelliottia_amnigena_S16_bc16__testmultiplegenomes.RAST.CDS.2475 or Lelliottia_amnigena_S16_bc16__testmultiplegenomes.RAST.CDS.473 or Lelliottia_amnigena_S16_bc16__testmultiplegenomes.RAST.CDS.474 or Lelliottia_amnigena_S16_bc16__testmultiplegenomes.RAST.CDS.2476) and Lelliottia_amnigena_S16_bc16__testmultiplegenomes.RAST.CDS.2474.
- Reduced FMN + Isethionic acid + O2 → FMN + glycolaldehyde + H2O + H+ + Sulfite in the cytosol. FMNH2-dependent monooxygenase (EC 1.14.14.5), encoded by Lelliottia_amnigena_S16_bc16__testmultiplegenomes.RAST.CDS.840.
- 0.00280616 10-Formyltetrahydrofolate + 0.00280616 2-Demethylmenaquinone 8 + 0.00280616 5-Methyltetrahydrofolate + 0.00280616 acyl carrier protein + 0.0250106 Peptidoglycan polymer (n subunits) + 0.00280616 Adenosylcobalamin + 0.427934 L-alanine + 0.00280616 S-Adenosyl-L-methionine + 0.246697 L-arginine + 0.200831 L-asparagine + 0.200831 L-aspartate + 40.1102 ATP + 0.00280616 Biotin + 0.00280616 calcium(2+) + 0.00280616 Chloride + 0.0311453 cardiolipin (tetraoctadecanoyl, n-C18:0) + 0.00280616 CoA + 0.00280616 Co2+ + 0.0250106 core oligosaccharide lipid A + 0.0841036 CTP + 0.00280616 Cu2+ + 0.0761465 L-cysteine + 0.015091 dATP + 0.0169494 dCTP + 0.0169494 dGTP + DNA replication + 0.015091 dTTP + 0.00280616 FAD + 0.00280616 Fe2+ + 0.00280616 Fe3+ + 0.00280616 FMN + 0.219088 L-glutamine + 0.219088 L-glutamate + 0.50987 Glycine + 0.00280616 Reduced glutathione + 0.135407 GTP + 35.5403 H2O + 0.0792636 L-histidine + 0.241799 L-isoleucine + 0.00280616 potassium + 0.375389 L-leucine + 0.285438 L-lysine + 0.127801 L-methionine + 0.00280616 magnesium + 0.00280616 Mn2+ + 0.00280616 Menaquinone 8 + 0.00280616 NAD+ + 0.00280616 NADP+ + 0.0311453 phosphatidylethanolamine (dioctadecanoyl, n-C18:0) + 0.0311453 Phosphatidylglycerol (dioctadecanoyl, n-C18:0) + 0.154519 L-phenylalanine + 0.00280616 Protoheme + 0.184355 L-proline + Protein biosynthesis + 0.00280616 Putrescine + 0.00280616 Pyridoxal 5-phosphate + 0.00280616 Ubiquinone-8 + 0.00280616 Riboflavin + RNA transcription + 0.179456 L-serine + 0.00280616 Siroheme + 0.00280616 sulfate + 0.00280616 Spermidine + 0.00280616 5,6,7,8-Tetrahydrofolate + 0.00280616 Thiamine diphosphate + 0.211073 L-threonine + 0.0472019 L-tryptophan + 0.120677 L-tyrosine + 0.00280616 UDP-N-acetyl-alpha-D-glucosamine(2-) + 0.0250106 Undecaprenyl diphosphate + 0.0908319 UTP + 0.352233 L-valine + 0.00280616 Zinc → 0.0250106 Peptidoglycan polymer (n-1 subunits) + 40 ADP + 0.00280616 apoprotein + Produced biomass + 0.00280616 Cobinamide + 0.00280616 5,6-Dimethylbenzimidazole + 40 H+ + 39.9972 phosphate + 0.484599 Diphosphate in the cytosol. bio1, no gene assigned.
- Reduced FMN + methanesulfonate + O2 → formaldehyde + FMN + H2O + H+ + Sulfite in the cytosol. FMNH2-dependent monooxygenase (methanesulfonate) (EC 1.14.14.34, 1.14.14.5, 1.14.14.), encoded by Lelliottia_amnigena_S16_bc16__testmultiplegenomes.RAST.CDS.840.
- ethanesulfonate + Reduced FMN + O2 → Acetaldehyde + FMN + H2O + H+ + Sulfite in the cytosol. FMNH2-dependent monooxygenase (ethanesulfonate), encoded by Lelliottia_amnigena_S16_bc16__testmultiplegenomes.RAST.CDS.840.
- butanesulfonate + Reduced FMN + O2 → Butanal + FMN + H2O + H+ + Sulfite in the cytosol. FMNH2-dependent monooxygenase (butanesulfonate) (EC 1.14.14.5), encoded by Lelliottia_amnigena_S16_bc16__testmultiplegenomes.RAST.CDS.840.
- Reduced FMN + O2 + sulfoacetate → FMN + glyoxylate + H2O + H+ + Sulfite in the cytosol. FMNH2-dependent monooxygenase (sulfoacetate), encoded by Lelliottia_amnigena_S16_bc16__testmultiplegenomes.RAST.CDS.840.
- H+ + NADPH + Riboflavin → NADP+ + Reduced riboflavin in the cytosol. flavin reductase (EC 1.5.1.30, 1.5.1.41), encoded by Lelliottia_amnigena_S16_bc16__testmultiplegenomes.RAST.CDS.2622.
- H+ + NADH + Riboflavin → NAD+ + Reduced riboflavin in the cytosol. flavin reductase (NAD) (EC 1.5.1.36, 1.5.1.41), encoded by Lelliottia_amnigena_S16_bc16__testmultiplegenomes.RAST.CDS.2622.
- Reduced ferredoxin + NADP+ → Oxidized ferredoxin + H+ + NADPH in the cytosol. frdo (EC 1.18.1.2), encoded by Lelliottia_amnigena_S16_bc16__testmultiplegenomes.RAST.CDS.2517.
- Hydrogen [cytosol] + 2 H+ [cytosol] + Ubiquinone-8 [cytosol] → 2 H+ [extracellular space] + Ubiquinol-8 [cytosol]. hydrogenase (ubiquinone-8: 2 protons), encoded by Lelliottia_amnigena_S16_bc16__testmultiplegenomes.RAST.CDS.3473 and Lelliottia_amnigena_S16_bc16__testmultiplegenomes.RAST.CDS.3474 and (Lelliottia_amnigena_S16_bc16__testmultiplegenomes.RAST.CDS.3471 or Lelliottia_amnigena_S16_bc16__testmultiplegenomes.RAST.CDS.3472) and Lelliottia_amnigena_S16_bc16__testmultiplegenomes.RAST.CDS.3470 and (Lelliottia_amnigena_S16_bc16__testmultiplegenomes.RAST.CDS.1088 or Lelliottia_amnigena_S16_bc16__testmultiplegenomes.RAST.CDS.4776) and Lelliottia_amnigena_S16_bc16__testmultiplegenomes.RAST.CDS.3475 and Lelliottia_amnigena_S16_bc16__testmultiplegenomes.RAST.CDS.3469.
- H+ + NADH + Ubiquinone-8 → NAD+ + Ubiquinol-8 in the cytosol. NADH dehydrogenase (ubiquinone-8 ), encoded by (Lelliottia_amnigena_S16_bc16__testmultiplegenomes.RAST.CDS.650 or Lelliottia_amnigena_S16_bc16__testmultiplegenomes.RAST.CDS.651 or Lelliottia_amnigena_S16_bc16__testmultiplegenomes.RAST.CDS.4883) or Lelliottia_amnigena_S16_bc16__testmultiplegenomes.RAST.CDS.2098 or Lelliottia_amnigena_S16_bc16__testmultiplegenomes.RAST.CDS.4817.
- 4.5 H+ [cytosol] + NADH [cytosol] + Ubiquinone-8 [cytosol] → 3.5 H+ [extracellular space] + NAD+ [cytosol] + Ubiquinol-8 [cytosol]. NADH dehydrogenase (ubiquinone-8 & 3.5 protons) (EC 1.6.5.3), encoded by (Lelliottia_amnigena_S16_bc16__testmultiplegenomes.RAST.CDS.3935 or Lelliottia_amnigena_S16_bc16__testmultiplegenomes.RAST.CDS.3936) and Lelliottia_amnigena_S16_bc16__testmultiplegenomes.RAST.CDS.3924 and Lelliottia_amnigena_S16_bc16__testmultiplegenomes.RAST.CDS.3927 and Lelliottia_amnigena_S16_bc16__testmultiplegenomes.RAST.CDS.3926 and Lelliottia_amnigena_S16_bc16__testmultiplegenomes.RAST.CDS.3933 and Lelliottia_amnigena_S16_bc16__testmultiplegenomes.RAST.CDS.3932 and Lelliottia_amnigena_S16_bc16__testmultiplegenomes.RAST.CDS.3938 and Lelliottia_amnigena_S16_bc16__testmultiplegenomes.RAST.CDS.3928 and Lelliottia_amnigena_S16_bc16__testmultiplegenomes.RAST.CDS.3937 and Lelliottia_amnigena_S16_bc16__testmultiplegenomes.RAST.CDS.3929 and Lelliottia_amnigena_S16_bc16__testmultiplegenomes.RAST.CDS.3925 and Lelliottia_amnigena_S16_bc16__testmultiplegenomes.RAST.CDS.3926 and (Lelliottia_amnigena_S16_bc16__testmultiplegenomes.RAST.CDS.3931 or Lelliottia_amnigena_S16_bc16__testmultiplegenomes.RAST.CDS.3930) and Lelliottia_amnigena_S16_bc16__testmultiplegenomes.RAST.CDS.3934.
- 2 H+ [cytosol] + Nitrate [cytosol] + Ubiquinol-8 [cytosol] → H2O [cytosol] + 2 H+ [extracellular space] + Nitrite [cytosol] + Ubiquinone-8 [cytosol]. Nitrate reductase (Ubiquinol-8), encoded by ((Lelliottia_amnigena_S16_bc16__testmultiplegenomes.RAST.CDS.4579 or Lelliottia_amnigena_S16_bc16__testmultiplegenomes.RAST.CDS.4865) and (Lelliottia_amnigena_S16_bc16__testmultiplegenomes.RAST.CDS.4578 or Lelliottia_amnigena_S16_bc16__testmultiplegenomes.RAST.CDS.4866) and (Lelliottia_amnigena_S16_bc16__testmultiplegenomes.RAST.CDS.4868 or Lelliottia_amnigena_S16_bc16__testmultiplegenomes.RAST.CDS.4867 or Lelliottia_amnigena_S16_bc16__testmultiplegenomes.RAST.CDS.4577) and (Lelliottia_amnigena_S16_bc16__testmultiplegenomes.RAST.CDS.4580 or Lelliottia_amnigena_S16_bc16__testmultiplegenomes.RAST.CDS.4864)) or Lelliottia_amnigena_S16_bc16__testmultiplegenomes.RAST.CDS.4570.
- 5 H+ + 3 NADH + Nitrite → 2 H2O + 3 NAD+ + Ammonium in the cytosol. nitrite Reductase (NADH) (EC 1.7.1.15, 1.7.1.4), encoded by Lelliottia_amnigena_S16_bc16__testmultiplegenomes.RAST.CDS.2807 and Lelliottia_amnigena_S16_bc16__testmultiplegenomes.RAST.CDS.4570 and (Lelliottia_amnigena_S16_bc16__testmultiplegenomes.RAST.CDS.4569 or Lelliottia_amnigena_S16_bc16__testmultiplegenomes.RAST.CDS.4568 or Lelliottia_amnigena_S16_bc16__testmultiplegenomes.RAST.CDS.2808).
- 5 H+ + 3 NADPH + Nitrite → 2 H2O + 3 NADP+ + Ammonium in the cytosol. Nitrite reductase (NADP) (EC 1.7.1.4), encoded by Lelliottia_amnigena_S16_bc16__testmultiplegenomes.RAST.CDS.2807 or (Lelliottia_amnigena_S16_bc16__testmultiplegenomes.RAST.CDS.4568 or Lelliottia_amnigena_S16_bc16__testmultiplegenomes.RAST.CDS.2808 or Lelliottia_amnigena_S16_bc16__testmultiplegenomes.RAST.CDS.4569).
- ATP + Diphosphate → ADP + triphosphate(5-) in the cytosol. polyphosphate kinase, encoded by Lelliottia_amnigena_S16_bc16__testmultiplegenomes.RAST.CDS.3759.
- ATP + phosphate ⇌ ADP + Diphosphate in the cytosol. polyphosphate kinase, encoded by Lelliottia_amnigena_S16_bc16__testmultiplegenomes.RAST.CDS.3759.
- Dimethyl sulfoxide + Menaquinol 8 → Dimethyl sulfide + H2O + Menaquinone 8 in the cytosol. Dimethyl sulfoxide reductase (Menaquinol 8), encoded by Lelliottia_amnigena_S16_bc16__testmultiplegenomes.RAST.CDS.889 or Lelliottia_amnigena_S16_bc16__testmultiplegenomes.RAST.CDS.887 or Lelliottia_amnigena_S16_bc16__testmultiplegenomes.RAST.CDS.888.
- H+ + Menaquinone 8 + NADH → Menaquinol 8 + NAD+ in the cytosol. NADH dehydrogenase (menaquinone-8 & 0 protons), encoded by Lelliottia_amnigena_S16_bc16__testmultiplegenomes.RAST.CDS.4883 or Lelliottia_amnigena_S16_bc16__testmultiplegenomes.RAST.CDS.651 or Lelliottia_amnigena_S16_bc16__testmultiplegenomes.RAST.CDS.650.
- 2 H+ [cytosol] + Menaquinol 8 [cytosol] + Nitrate [cytosol] → H2O [cytosol] + 2 H+ [extracellular space] + Menaquinone 8 [cytosol] + Nitrite [cytosol]. Nitrate reductase (Menaquinol-8), encoded by ((Lelliottia_amnigena_S16_bc16__testmultiplegenomes.RAST.CDS.4864 or Lelliottia_amnigena_S16_bc16__testmultiplegenomes.RAST.CDS.4580) and (Lelliottia_amnigena_S16_bc16__testmultiplegenomes.RAST.CDS.4868 or Lelliottia_amnigena_S16_bc16__testmultiplegenomes.RAST.CDS.4867 or Lelliottia_amnigena_S16_bc16__testmultiplegenomes.RAST.CDS.4577) and (Lelliottia_amnigena_S16_bc16__testmultiplegenomes.RAST.CDS.4866 or Lelliottia_amnigena_S16_bc16__testmultiplegenomes.RAST.CDS.4578) and (Lelliottia_amnigena_S16_bc16__testmultiplegenomes.RAST.CDS.4865 or Lelliottia_amnigena_S16_bc16__testmultiplegenomes.RAST.CDS.4579)) or Lelliottia_amnigena_S16_bc16__testmultiplegenomes.RAST.CDS.4570 or (Lelliottia_amnigena_S16_bc16__testmultiplegenomes.RAST.CDS.4569 or Lelliottia_amnigena_S16_bc16__testmultiplegenomes.RAST.CDS.2808 or Lelliottia_amnigena_S16_bc16__testmultiplegenomes.RAST.CDS.4568).
- 2-Demethylmenaquinol 8 + Dimethyl sulfoxide → 2-Demethylmenaquinone 8 + Dimethyl sulfide + H2O in the cytosol. Dimethyl sulfoxide reductase (Demethylmenaquinol 8), encoded by Lelliottia_amnigena_S16_bc16__testmultiplegenomes.RAST.CDS.889 or Lelliottia_amnigena_S16_bc16__testmultiplegenomes.RAST.CDS.887 or Lelliottia_amnigena_S16_bc16__testmultiplegenomes.RAST.CDS.888.
- 2-Demethylmenaquinone 8 + H+ + NADH → 2-Demethylmenaquinol 8 + NAD+ in the cytosol. NADH dehydrogenase (demethylmenaquinone-8 & 0 protons), encoded by Lelliottia_amnigena_S16_bc16__testmultiplegenomes.RAST.CDS.650 or Lelliottia_amnigena_S16_bc16__testmultiplegenomes.RAST.CDS.651 or Lelliottia_amnigena_S16_bc16__testmultiplegenomes.RAST.CDS.4883.
- 2-Demethylmenaquinol 8 + H+ + Trimethylamine N-oxide → 2-Demethylmenaquinone 8 + H2O + trimethylamine in the cytosol. Trimethylamine N-oxide reductase (demethylmenaquinol 8), encoded by Lelliottia_amnigena_S16_bc16__testmultiplegenomes.RAST.CDS.889 or Lelliottia_amnigena_S16_bc16__testmultiplegenomes.RAST.CDS.887 or Lelliottia_amnigena_S16_bc16__testmultiplegenomes.RAST.CDS.888.

Genes: Lelliottia_amnigena_S16_bc16__testmultiplegenomes.RAST.CDS.705, Lelliottia_amnigena_S16_bc16__testmultiplegenomes.RAST.CDS.2422, Lelliottia_amnigena_S16_bc16__testmultiplegenomes.RAST.CDS.2423, Lelliottia_amnigena_S16_bc16__testmultiplegenomes.RAST.CDS.2421, Lelliottia_amnigena_S16_bc16__testmultiplegenomes.RAST.CDS.2418, Lelliottia_amnigena_S16_bc16__testmultiplegenomes.RAST.CDS.2425, Lelliottia_amnigena_S16_bc16__testmultiplegenomes.RAST.CDS.2419, Lelliottia_amnigena_S16_bc16__testmultiplegenomes.RAST.CDS.2420, Lelliottia_amnigena_S16_bc16__testmultiplegenomes.RAST.CDS.2417, Lelliottia_amnigena_S16_bc16__testmultiplegenomes.RAST.CDS.2424, Lelliottia_amnigena_S16_bc16__testmultiplegenomes.RAST.CDS.889, Lelliottia_amnigena_S16_bc16__testmultiplegenomes.RAST.CDS.887, Lelliottia_amnigena_S16_bc16__testmultiplegenomes.RAST.CDS.888, Lelliottia_amnigena_S16_bc16__testmultiplegenomes.RAST.CDS.1238, Lelliottia_amnigena_S16_bc16__testmultiplegenomes.RAST.CDS.2473, Lelliottia_amnigena_S16_bc16__testmultiplegenomes.RAST.CDS.4879, Lelliottia_amnigena_S16_bc16__testmultiplegenomes.RAST.CDS.471, Lelliottia_amnigena_S16_bc16__testmultiplegenomes.RAST.CDS.4880, Lelliottia_amnigena_S16_bc16__testmultiplegenomes.RAST.CDS.470, Lelliottia_amnigena_S16_bc16__testmultiplegenomes.RAST.CDS.468, Lelliottia_amnigena_S16_bc16__testmultiplegenomes.RAST.CDS.2072, Lelliottia_amnigena_S16_bc16__testmultiplegenomes.RAST.CDS.467, Lelliottia_amnigena_S16_bc16__testmultiplegenomes.RAST.CDS.2073, Lelliottia_amnigena_S16_bc16__testmultiplegenomes.RAST.CDS.469, Lelliottia_amnigena_S16_bc16__testmultiplegenomes.RAST.CDS.4875, Lelliottia_amnigena_S16_bc16__testmultiplegenomes.RAST.CDS.4877, Lelliottia_amnigena_S16_bc16__testmultiplegenomes.RAST.CDS.4876, Lelliottia_amnigena_S16_bc16__testmultiplegenomes.RAST.CDS.4878, Lelliottia_amnigena_S16_bc16__testmultiplegenomes.RAST.CDS.472, Lelliottia_amnigena_S16_bc16__testmultiplegenomes.RAST.CDS.2475, Lelliottia_amnigena_S16_bc16__testmultiplegenomes.RAST.CDS.473, Lelliottia_amnigena_S16_bc16__testmultiplegenomes.RAST.CDS.474, Lelliottia_amnigena_S16_bc16__testmultiplegenomes.RAST.CDS.2476, Lelliottia_amnigena_S16_bc16__testmultiplegenomes.RAST.CDS.2474, Lelliottia_amnigena_S16_bc16__testmultiplegenomes.RAST.CDS.840, Lelliottia_amnigena_S16_bc16__testmultiplegenomes.RAST.CDS.2622, Lelliottia_amnigena_S16_bc16__testmultiplegenomes.RAST.CDS.2517, Lelliottia_amnigena_S16_bc16__testmultiplegenomes.RAST.CDS.3473, Lelliottia_amnigena_S16_bc16__testmultiplegenomes.RAST.CDS.3474, Lelliottia_amnigena_S16_bc16__testmultiplegenomes.RAST.CDS.3471, Lelliottia_amnigena_S16_bc16__testmultiplegenomes.RAST.CDS.3472, Lelliottia_amnigena_S16_bc16__testmultiplegenomes.RAST.CDS.3470, Lelliottia_amnigena_S16_bc16__testmultiplegenomes.RAST.CDS.1088, Lelliottia_amnigena_S16_bc16__testmultiplegenomes.RAST.CDS.4776, Lelliottia_amnigena_S16_bc16__testmultiplegenomes.RAST.CDS.3475, Lelliottia_amnigena_S16_bc16__testmultiplegenomes.RAST.CDS.3469, Lelliottia_amnigena_S16_bc16__testmultiplegenomes.RAST.CDS.4883, Lelliottia_amnigena_S16_bc16__testmultiplegenomes.RAST.CDS.651, Lelliottia_amnigena_S16_bc16__testmultiplegenomes.RAST.CDS.650, Lelliottia_amnigena_S16_bc16__testmultiplegenomes.RAST.CDS.2098, Lelliottia_amnigena_S16_bc16__testmultiplegenomes.RAST.CDS.4817, Lelliottia_amnigena_S16_bc16__testmultiplegenomes.RAST.CDS.3935, Lelliottia_amnigena_S16_bc16__testmultiplegenomes.RAST.CDS.3936, Lelliottia_amnigena_S16_bc16__testmultiplegenomes.RAST.CDS.3924, Lelliottia_amnigena_S16_bc16__testmultiplegenomes.RAST.CDS.3927, Lelliottia_amnigena_S16_bc16__testmultiplegenomes.RAST.CDS.3926, Lelliottia_amnigena_S16_bc16__testmultiplegenomes.RAST.CDS.3933, Lelliottia_amnigena_S16_bc16__testmultiplegenomes.RAST.CDS.3932, Lelliottia_amnigena_S16_bc16__testmultiplegenomes.RAST.CDS.3938, Lelliottia_amnigena_S16_bc16__testmultiplegenomes.RAST.CDS.3928, Lelliottia_amnigena_S16_bc16__testmultiplegenomes.RAST.CDS.3937, Lelliottia_amnigena_S16_bc16__testmultiplegenomes.RAST.CDS.3929, Lelliottia_amnigena_S16_bc16__testmultiplegenomes.RAST.CDS.3925, Lelliottia_amnigena_S16_bc16__testmultiplegenomes.RAST.CDS.3931, Lelliottia_amnigena_S16_bc16__testmultiplegenomes.RAST.CDS.3930, Lelliottia_amnigena_S16_bc16__testmultiplegenomes.RAST.CDS.3934, Lelliottia_amnigena_S16_bc16__testmultiplegenomes.RAST.CDS.4579, Lelliottia_amnigena_S16_bc16__testmultiplegenomes.RAST.CDS.4865, Lelliottia_amnigena_S16_bc16__testmultiplegenomes.RAST.CDS.4578, Lelliottia_amnigena_S16_bc16__testmultiplegenomes.RAST.CDS.4866, Lelliottia_amnigena_S16_bc16__testmultiplegenomes.RAST.CDS.4868, Lelliottia_amnigena_S16_bc16__testmultiplegenomes.RAST.CDS.4867, Lelliottia_amnigena_S16_bc16__testmultiplegenomes.RAST.CDS.4577, Lelliottia_amnigena_S16_bc16__testmultiplegenomes.RAST.CDS.4580, Lelliottia_amnigena_S16_bc16__testmultiplegenomes.RAST.CDS.4864, Lelliottia_amnigena_S16_bc16__testmultiplegenomes.RAST.CDS.4570, Lelliottia_amnigena_S16_bc16__testmultiplegenomes.RAST.CDS.4569, Lelliottia_amnigena_S16_bc16__testmultiplegenomes.RAST.CDS.2808, Lelliottia_amnigena_S16_bc16__testmultiplegenomes.RAST.CDS.4568, Lelliottia_amnigena_S16_bc16__testmultiplegenomes.RAST.CDS.2807, Lelliottia_amnigena_S16_bc16__testmultiplegenomes.RAST.CDS.3759